RNA processing > mRNA sequestration > ribonuclease (TSN)
Malus domestica, MapMan bin assignment (PLAZA 5.0)

Identifier: 16.8.5
Parent bin: RNA processing > mRNA sequestration

Genes assigned to this bin (2):
- MD00G1076400
- MD14G1144600
